PpGpp biosynthesis in Fastidiosipila sanguinis

Class: Purine metabolism. Proteins placed by automatic annotation (unreviewed entries).

Sub-pathway: ppGpp from GTP
Step 1 of 2: GTP diphosphokinase (EC 2.7.6.5). Genes: C5Q98_04475 (A0A2S0KQ52)
  GTP + ATP = guanosine 3'-diphosphate 5'-triphosphate + AMP [RHEA:22088]
